Glycosylphosphatidylinositol (GPI)-anchor biosynthesis - Euwallacea similis
KEGG pathway esim00563
Organism: Euwallacea similis (Eukaryotes > Animals > Insects > Coleoptera)
The steps and any description are KEGG's general ones. This genome's genes are matched to them by orthology.
Class: Metabolism > Glycan biosynthesis and metabolism

[GPI-anchor remodeling (module M00983, complete in this genome)]
Step 1: C22970 => C22971. C22970 + H2O <=> C22971 + Hexadecanoic acid (R13398, EC 3.-.-.-). Catalysed by GPI inositol-deacylase: PGAP1 (136414213).
Step 2: C22971 => C22963. C22971 + H2O <=> C22963 + Ethanolamine phosphate (R13399, EC 3.1.-.-). Catalysed by ethanolamine phosphate phosphodiesterase: PGAP5 (136414775).
Step 3: C22963 => C22964. C22963 + H2O <=> C22964 + Unsaturated fatty acid (R13394, EC 3.1.1.-). Catalysed by post-GPI attachment to proteins factor 3: PGAP3 (136410050).
Step 4: C22964 => C22965. C22964 + Stearoyl-CoA <=> C22965 + CoA (R13396, EC 2.3.1.-). Catalysed by post-GPI attachment to proteins factor 2: 136413811, 136414158.

[GPI-anchor biosynthesis, core oligosaccharide (module M00065, partly present)]
Step 1: 1-Phosphatidyl-D-myo-inositol => (GlcNAc)1 (Ino-P)1. UDP-N-acetyl-D-glucosamine + 1-Phosphatidyl-D-myo-inositol <=> UDP + G00143 (R05916, EC 2.4.1.198). Catalysed by phosphatidylinositol N-acetylglucosaminyltransferase subunit A: PIG-A (136417071); phosphatidylinositol N-acetylglucosaminyltransferase subunit H: 136410837; phosphatidylinositol N-acetylglucosaminyltransferase subunit C: PIG-C (136414919); phosphatidylinositol N-acetylglucosaminyltransferase subunit Q: PIG-Q (136419356).
Step 2: (GlcNAc)1 (Ino-P)1 => (GlcN)1 (Ino-P)1. G00143 + H2O <=> G00144 + Acetate (R05917, EC 3.5.1.89). Catalysed by N-acetylglucosaminylphosphatidylinositol deacetylase: PIG-L (136415162).
Step 3: (GlcN)1 (Ino-P)1 => (GlcN)1 (Ino(acyl)-P)1. G00144 + Palmitoyl-CoA <=> G00145 + CoA (R05918, EC 2.3.-.-). Catalysed by glucosaminylphosphatidylinositol acyltransferase: 136411141.
Step 4: (GlcN)1 (Ino(acyl)-P)1 => (GlcN)1 (Ino(acyl)-P)1 (Man)1. Dolichyl phosphate D-mannose + G00145 <=> Dolichyl phosphate + G00146 (R05919, EC 2.4.1.-). Catalysed by GPI mannosyltransferase 1 subunit M: PIG-M (136414255); GPI mannosyltransferase 1 subunit X: PIG-X (136419664).
Step 5: (GlcN)1 (Ino(acyl)-P)1 (Man)1 <=> (GlcN)1 (Ino(acyl)-P)1 (Man)2. G00146 + Dolichyl phosphate D-mannose <=> G13128 + Dolichyl phosphate (R12350, EC 2.4.1.-). Catalysed by GPI mannosyltransferase 2: PIG-V (136411599).
Step 6: (GlcN)1 (Ino(acyl)-P)1 (Man)2 <=> (GlcN)1 (Ino(acyl)-P)1 (Man)2 (EtN)1 (P)1. Reaction R12351. No gene is listed for this step.
Step 7: (GlcN)1 (Ino(acyl)-P)1 (Man)2 (EtN)1 (P)1 => (GlcN)1 (Ino(acyl)-P)1 (Man)3 (EtN)1 (P)1. Dolichyl phosphate D-mannose + G00148 <=> Dolichyl phosphate + G00149 (R05922, EC 2.4.1.-). Catalysed by GPI mannosyltransferase 3: PIG-B (136408108).
Step 8: (GlcN)1 (Ino(acyl)-P)1 (Man)3 (EtN)1 (P)1 => (GlcN)1 (Ino(acyl)-P)1 (Man)3 (EtN)2 (P)2. Phosphatidylethanolamine + G00149 <=> 1,2-Diacyl-sn-glycerol + G13044 (R08107, EC 2.7.-.-). Catalysed by GPI ethanolamine phosphate transferase 2/3 subunit F: PIG-F (136415494); GPI ethanolamine phosphate transferase 3 subunit O: PIG-O (136410791).
Step 9: (GlcN)1 (Ino(acyl)-P)1 (Man)3 (EtN)2 (P)2 => (GlcN)1 (Ino(acyl)-P)1 (Man)3 (EtN)3 (P)3. Phosphatidylethanolamine + G13044 <=> 1,2-Diacyl-sn-glycerol + G13152 (R12702, EC 2.7.-.-). Catalysed by GPI ethanolamine phosphate transferase 2/3 subunit F: PIG-F; ethanolamine phosphate transferase 2 subunit G: 136414749.

[Further reactions]
  Dolichyl phosphate D-mannose + (GlcN)1 (Ino(acyl)-P)1 (Man)3 (EtN)1 (P)1 => (GlcN)1 (Ino(acyl)-P)1 (Man)4 (EtN)1 (P)1. Dolichyl phosphate D-mannose + G00149 <=> Dolichyl phosphate + G00140 (R07129, EC 2.4.1.-). Catalysed by GPI mannosyltransferase 4: PIG-Z (136411322).
  (GlcN)1 (Ino(acyl)-P)1 (Man)4 (EtN)1 (P)1 + Phosphatidylethanolamine => (GlcN)1 (Ino(acyl)-P)1 (Man)4 (EtN)2 (P)2. Phosphatidylethanolamine + G00140 <=> 1,2-Diacyl-sn-glycerol + G00141 (R05923, EC 2.7.-.-). Catalysed by GPI ethanolamine phosphate transferase 2/3 subunit F: PIG-F; GPI ethanolamine phosphate transferase 3 subunit O: PIG-O.
  (GlcN)1 (Ino(acyl)-P)1 (Man)4 (EtN)2 (P)2 + Phosphatidylethanolamine => (GlcN)1 (Ino(acyl)-P)1 (Man)4 (EtN)3 (P)3. Phosphatidylethanolamine + G00141 <=> 1,2-Diacyl-sn-glycerol + G00151 (R05924, EC 2.7.-.-). Catalysed by GPI ethanolamine phosphate transferase 2/3 subunit F: PIG-F; ethanolamine phosphate transferase 2 subunit G: 136414749.
  C22972 => Hexadecanoic acid + C22966. C22972 + H2O <=> C22966 + Hexadecanoic acid (R12687, EC 3.-.-.-). Catalysed by GPI inositol-deacylase: PGAP1.
  C22966 => C22967. C22966 + H2O <=> C22967 + Unsaturated fatty acid (R13395, EC 3.1.1.-). Catalysed by post-GPI attachment to proteins factor 3: PGAP3.

[Other genes on the map]
  GAA1 (136413851): (RefSeq) glycosylphosphatidylinositol anchor attachment 1 protein [K05289]
  PIG-K (136408551): (RefSeq) putative GPI-anchor transamidase [K05290]
  PIG-S (136418388): (RefSeq) GPI transamidase component PIG-S [K05291]
  PIG-T (136409212): (RefSeq) GPI transamidase component PIG-T [K05292]
  PIG-U (136419970): (RefSeq) phosphatidylinositol glycan anchor biosynthesis class U protein [K05293]

[Modules complete in this genome]
  GPI-anchor remodeling (M00983)
